A KEGG organism pathway
Organism: Phototrophicus methaneseepsis (Prokaryotes > Bacteria > Chloroflexota > Phototrophicus)
Projected from a reference pathway through KEGG orthologs, so not all of it need apply to this organism.

## Reactions
  NADPH + Glutathione disulfide => NADP+ + Glutathione. 2 Glutathione + NADP+ <=> Glutathione disulfide + NADPH + H+ (R00115, EC 1.8.1.7). Catalysed by glutathione reductase (NADPH): G4Y79_01340.
  Glutathione => Cys-Gly + L-Glutamate. Glutathione + H2O <=> Cys-Gly + L-Glutamate (R00494, EC 3.4.19.13). Catalysed by gamma-glutamyltranspeptidase / glutathione hydrolase: ggt (G4Y79_09795).
  Glutathione + L-Amino acid => (5-L-Glutamyl)-L-amino acid + Cys-Gly. Glutathione + L-Amino acid <=> Cys-Gly + (5-L-Glutamyl)-L-amino acid (R01262, EC 2.3.2.2). Catalysed by gamma-glutamyltranspeptidase / glutathione hydrolase: ggt.
  R-S-Glutathione => R-S-Cysteinylglycine + L-Glutamate. R-S-Glutathione + H2O <=> R-S-Cysteinylglycine + L-Glutamate (R03916, EC 2.3.2.2). Catalysed by gamma-glutamyltranspeptidase / glutathione hydrolase: ggt.
  NADP+ => NADPH. Isocitrate + NADP+ <=> 2-Oxoglutarate + CO2 + NADPH + H+ (R00267, EC 1.1.1.42). Catalysed by isocitrate dehydrogenase: G4Y79_08390, icd (G4Y79_11740).
  NADP+ => NADPH. 6-Phospho-D-gluconate + NADP+ <=> D-Ribulose 5-phosphate + CO2 + NADPH + H+ (R01528, EC 1.1.1.44). Catalysed by 6-phosphogluconate dehydrogenase: gndA (G4Y79_16450), gnd (G4Y79_17015).
  NADP+ => NADPH. beta-D-Glucose 6-phosphate + NADP+ <=> D-Glucono-1,5-lactone 6-phosphate + NADPH + H+ (R02736, EC 1.1.1.363, 1.1.1.49). Catalysed by glucose-6-phosphate 1-dehydrogenase: zwf (G4Y79_17020).

Name of this pathway: Glutathione metabolism - Phototrophicus methaneseepsis
KEGG pathway pmet00480
Class: Metabolism > Metabolism of other amino acids
